Organism: Cucumis sativus
Source: MapMan bin assignment (MapMan store resource 536)

Component Pex13 (1):
csav3_4g002560

Component Pex14 (1):
csav3_1g001520

MapMan bin: Protein translocation > peroxisome > importomer translocation system > cargo-receptor docking complex
Identifier: 23.4.1.2
Parent bin: Protein translocation > peroxisome > importomer translocation system
Child terms with annotated genes: Protein translocation > peroxisome > importomer translocation system > cargo-receptor docking complex > component Pex13 (1); Protein translocation > peroxisome > importomer translocation system > cargo-receptor docking complex > component Pex14 (1)
